One subsystem of Roseitalea-porphyridii (paromita98/RECONSTRUCTION-OF-GENOME-SCALE-METABOLIC-MODEL), a genome-scale metabolic model of Roseitalea porphyridii: 34 reactions.

reaction | equation | compartment | EC | gene rule | PMID
Acyl-CoA:2-acyl-sn-glycerol-3-phosphate O-acyltransferase | Acyl-CoA + 2-Acyl-sn-glycerol 3-phosphate -> H+ + CoA + 1,2-diacyl-sn-glycerol 3-phosphate | cytosol | 2.3.1.51 | - | -
Acyl-CoA:sn-glycerol-3-phosphate 2-O-acyltransferase | Glycerol-3-phosphate + Acyl-CoA -> CoA + 2-Acyl-sn-glycerol 3-phosphate | cytosol | 2.3.1.15 | - | -
1-tetradecanoyl-sn-glycerol 3-phosphate O-acyltransferase (n-C12:0) | H+ + Dodecanoyl-ACP + 1-dodecanoyl-sn-glycerol 3-phosphate -> ACP + 1,2-didodecanoyl-sn-glycerol 3-phosphate | cytosol | 2.3.1.51 | - | -
1-tetradecanoyl-sn-glycerol 3-phosphate O-acyltransferase (n-C14:0) | H+ + Myristoyl-ACP + 1-tetradecanoyl-sn-glycerol 3-phosphate <-> ACP + 1,2-ditetradecanoyl-sn-glycerol 3-phosphate | cytosol | 2.3.1.51 | - | -
glycerol-3-phosphate acyltransferase (C14:0) | Glycerol-3-phosphate + Myristoyl-ACP <-> ACP + 1-tetradecanoyl-sn-glycerol 3-phosphate | cytosol | 2.3.1.15 | - | -
myristoyl-1-acylglycerol-3-phosphate O-acyltransferase | H+ + Myristoyl-CoA + 1-tetradecanoyl-sn-glycerol 3-phosphate -> CoA + 1,2-ditetradecanoyl-sn-glycerol 3-phosphate | cytosol | 2.3.1.51 | - | -
1-tetradec-7-enoyl-sn-glycerol 3-phosphate O-acyltransferase (n-C14:1) | Tetradecenoyl-ACP + 1-tetradec-7-enoyl-sn-glycerol 3-phosphate -> ACP + 1,2-ditetradec-7-enoyl-sn-glycerol 3-phosphate | cytosol | 2.3.1.51 | - | -
1-hexadecanoyl-sn-glycerol 3-phosphate O-acyltransferase (n-C16:0) | Palmitoyl-ACP + 1-hexadecanoyl-sn-glycerol 3-phosphate -> ACP + 1,2-dihexadecanoyl-sn-glycerol 3-phosphate | cytosol | 2.3.1.51 | - | -
1-hexadec-7-enoyl-sn-glycerol 3-phosphate O-acyltransferase (n-C16:1) | Hexadecenoyl-ACP + 1-hexadec-9-enoyl-sn-glycerol 3-phosphate -> ACP + 1,2-dihexadec-9-enoyl-sn-glycerol 3-phosphate | cytosol | 2.3.1.51 | - | -
1-octadecanoyl-sn-glycerol 3-phosphate O-acyltransferase (n-C18:0) | H+ + Octadecanoyl-ACP + 1-octadecanoyl-sn-glycerol 3-phosphate -> ACP + 1,2-dioctadecanoyl-sn-glycerol 3-phosphate | cytosol | 2.3.1.51 | - | -
1-octadec-7-enoyl-sn-glycerol 3-phosphate O-acyltransferase (n-C18:1) | Octadecenoyl-ACP + 1-octadec-11-enoyl-sn-glycerol 3-phosphate -> ACP + 1,2-dioctadec-11-enoyl-sn-glycerol 3-phosphate | cytosol | 2.3.1.51 | - | -
glycerol-3-phosphate acyltransferase (C12:0) | Glycerol-3-phosphate + Dodecanoyl-ACP -> ACP + 1-dodecanoyl-sn-glycerol 3-phosphate | cytosol | 2.3.1.15 | - | -
glycerol-3-phosphate acyltransferase (C14:1) | H+ + Glycerol-3-phosphate + Tetradecenoyl-ACP -> ACP + 1-tetradec-7-enoyl-sn-glycerol 3-phosphate | cytosol | 2.3.1.15 | - | -
glycerol-3-phosphate acyltransferase (C16:0) | H+ + Glycerol-3-phosphate + Palmitoyl-ACP -> ACP + 1-hexadecanoyl-sn-glycerol 3-phosphate | cytosol | 2.3.1.15 | - | -
glycerol-3-phosphate: acyl-coa acyltransferase (16:0) | CoA + 1-hexadecanoyl-sn-glycerol 3-phosphate -> H+ + Glycerol-3-phosphate + Palmitoyl-CoA | cytosol | 2.3.1.15 | - | -
glycerol-3-phosphate acyltransferase (C16:1) | H+ + Glycerol-3-phosphate + Hexadecenoyl-ACP -> ACP + 1-hexadec-9-enoyl-sn-glycerol 3-phosphate | cytosol | 2.3.1.15 | - | -
glycerol-3-phosphate acyltransferase (C18:0) | Glycerol-3-phosphate + Octadecanoyl-ACP -> ACP + 1-octadecanoyl-sn-glycerol 3-phosphate | cytosol | 2.3.1.15 | - | -
stearoyl-1-acylglycerol-3-phosphate O-acyltransferase | H+ + strcoa + 1-octadecanoyl-sn-glycerol 3-phosphate -> CoA + 1,2-dioctadecanoyl-sn-glycerol 3-phosphate | cytosol | 2.3.1.51 | - | -
glycerol-3-phosphate acyltransferase (C18:1) | H+ + Glycerol-3-phosphate + Octadecenoyl-ACP -> ACP + 1-octadec-11-enoyl-sn-glycerol 3-phosphate | cytosol | 2.3.1.15 | - | -
myristoyl-glycerol-3-phosphate O-acyltransferase | Glycerol-3-phosphate + Myristoyl-CoA -> CoA + 1-tetradecanoyl-sn-glycerol 3-phosphate | cytosol | 2.3.1.15 | - | -
acyl-CoA:sn-glycerol-3-phosphate 1-O-acyltransferase | Glycerol-3-phosphate + strcoa -> CoA + 1-octadecanoyl-sn-glycerol 3-phosphate | cytosol | 2.3.1.15 | - | -
isoheptadecanoyl-glycerol-3-phosphate O-acyltransferase | Glycerol-3-phosphate + fa11coa -> CoA + 1-isoheptadecanoyl-sn-glycerol 3-phosphate | cytosol | 2.3.1.15 | - | -
isoheptadecanoyl-1-acylglycerol-3-phosphate O-acyltransferase | fa11coa + 1-isoheptadecanoyl-sn-glycerol 3-phosphate -> H+ + CoA + 1,2-diisoheptadecanoyl-sn-glycerol 3-phosphate | cytosol | 2.3.1.51 | - | -
anteisoheptadecanoyl-glycerol-3-phosphate O-acyltransferase | Glycerol-3-phosphate + fa12coa -> CoA + 1-anteisoheptadecanoyl-sn-glycerol 3-phosphate | cytosol | 2.3.1.15 | - | -
anteisoheptadecanoyl-1-acylglycerol-3-phosphate O-acyltransferase | fa12coa + 1-anteisoheptadecanoyl-sn-glycerol 3-phosphate -> H+ + CoA + 1,2-dianteisoheptadecanoyl-sn-glycerol 3-phosphate | cytosol | 2.3.1.51 | - | -
isotetradecanoyl-glycerol-3-phosphate O-acyltransferase | Glycerol-3-phosphate + fa1coa -> CoA + 1-isotetradecanoyl-sn-glycerol 3-phosphate | cytosol | 2.3.1.15 | - | -
isotetradecanoyl-1-acylglycerol-3-phosphate O-acyltransferase | fa1coa + 1-isotetradecanoyl-sn-glycerol 3-phosphate -> H+ + CoA + 1,2-diisotetradecanoyl-sn-glycerol 3-phosphate | cytosol | 2.3.1.51 | - | -
isopentadecanoyl-glycerol-3-phosphate O-acyltransferase | Glycerol-3-phosphate + fa3coa -> CoA + 1-isopentadecanoyl-sn-glycerol 3-phosphate | cytosol | 2.3.1.15 | - | -
isopentadecanoyl-1-acylglycerol-3-phosphate O-acyltransferase | fa3coa + 1-isopentadecanoyl-sn-glycerol 3-phosphate -> H+ + CoA + 1,2-diisopentadecanoyl-sn-glycerol 3-phosphate | cytosol | 2.3.1.51 | - | -
anteisopentadecanoyl-glycerol-3-phosphate O-acyltransferase | Glycerol-3-phosphate + fa4coa -> CoA + 1-anteisopentadecanoyl-sn-glycerol 3-phosphate | cytosol | 2.3.1.15 | - | -
anteisopentadecanoyl-1-acylglycerol-3-phosphate O-acyltransferase | fa4coa + 1-anteisopentadecanoyl-sn-glycerol 3-phosphate -> H+ + CoA + 1,2-dianteisopentadecanoyl-sn-glycerol 3-phosphate | cytosol | 2.3.1.51 | - | -
isohexadecanoyl-glycerol-3-phosphate O-acyltransferase | Glycerol-3-phosphate + fa6coa -> CoA + 1-isohexadecanoyl-sn-glycerol 3-phosphate | cytosol | 2.3.1.15 | - | -
isohexadecanoyl-1-acylglycerol-3-phosphate O-acyltransferase | fa6coa + 1-isohexadecanoyl-sn-glycerol 3-phosphate -> H+ + CoA + 1,2-diisohexadecanoyl-sn-glycerol 3-phosphate | cytosol | 2.3.1.51 | - | -
palmitoyl-1-acylglycerol-3-phosphate O-acyltransferase | Palmitoyl-CoA + 1-hexadecanoyl-sn-glycerol 3-phosphate -> CoA + 1,2-dihexadecanoyl-sn-glycerol 3-phosphate | cytosol | 2.3.1.51 | - | -

Subsystem: anandamide biosynthesis II